One subsystem of Path2Models BMID000000142146, a genome-scale metabolic model of Thiomonas sp. (strain 3As): 10 reactions and 9 genes.
The model assigns no subsystems; reactions are grouped by the KEGG pathway of their KEGG reaction, so a group may be only a fragment of its pathway. Arrows are two-way because the pipeline did not curate directions.

reaction | equation | compartment | EC | gene rule | PMID
glycine oxidase | 2-iminoacetate <=> glycine | intracellular | 1.4.3.19 | thiO [THI_1583] | -
L-cysteine:[ThiI] sulfurtransferase | L-cysteine zwitterion + [Enzyme]-cysteine <=> L-alanine zwitterion + [Enzyme]-S-sulfanylcysteine | intracellular | 2.8.1.7 | THI_RS06105 [THI_1340] or THI_RS13170 [THI_2860] | -
ATP:4-methyl-5-(2-hydroxyethyl)-thiazole 2-phosphotransferase | H(+) + ADP + 4-methyl-5-(2-phosphonatooxyethyl)thiazole(2-) <=> ATP + 5-(2-hydroxyethyl)-4-methylthiazole | intracellular | 2.7.1.50 | thiM [THI_2747] | -
ATP:4-amino-2-methyl-5-phosphomethylpyrimidine phosphotransferase | 2-Methyl-4-amino-5-hydroxymethylpyrimidine diphosphate + ADP <=> ATP + 4-amino-2-methyl-5-phosphonatomethylpyrimidine(2-) | intracellular | 2.7.4.7 | thiE [THI_1602] or thiD [THI_2749] or thiD [THI_2937] | -
ATP:4-amino-5-hydroxymethyl-2-methylpyrimidine 5-phosphotransferase | H(+) + ADP + 4-amino-2-methyl-5-phosphonatomethylpyrimidine(2-) <=> ATP + 4-amino-5-hydroxymethyl-2-methylpyrimidine | intracellular | 2.7.1.49 | thiE [THI_1602] or thiD [THI_2749] or thiD [THI_2937] | -
R03472 | 4-amino-5-hydroxymethyl-2-methylpyrimidine <=> 5-amino-1-(5-phosphonato-D-ribosyl)imidazol-3-ium | intracellular | - | thiC [THI_1582] | -
2-methyl-4-amino-5-hydroxymethylpyrimidine-diphosphate:4-methyl-5-(2-phosphoethyl)-thiazole 2-methyl-4-aminopyridine-5-methenyltransferase | H(+) + 2-Methyl-4-amino-5-hydroxymethylpyrimidine diphosphate + 4-methyl-5-(2-phosphonatooxyethyl)thiazole(2-) <=> diphosphate(3-) + thiamine(1+) monophosphate(2-) | intracellular | 2.5.1.3 | thiE [THI_1602] or thiE [THI_2748] | -
ATP:thiamin-phosphate phosphotransferase | ATP + thiamine(1+) monophosphate(2-) <=> ADP + Thiamine diphosphate | intracellular | 2.7.4.16 | thiL [THI_0114] | -
Thiamin diphosphate phosphohydrolase | H2O + Thiamine diphosphate <=> H(+) + thiamine(1+) monophosphate(2-) + phosphate | intracellular | 3.6.1.15 | thiL [THI_0114] | -
1-Deoxy-D-xylulose-5-phosphate pyruvate-lyase (carboxylating) | H(+) + pyruvate + D-glyceraldehyde 3-phosphate <=> CO(2) + 1-deoxy-D-xylulose 5-phosphate(2-) | intracellular | 2.2.1.7 | dxs [THI_1790] | -

Genes: thiL, thiO, THI_RS06105, THI_RS13170, thiC, thiM, thiE, thiD, dxs

Subsystem: Thiamine metabolism